DNA replication - Leopardus geoffroyi (Geoffroy's cat)
KEGG pathway lgf03030
Organism: Leopardus geoffroyi (Geoffroy's cat) (Eukaryotes > Animals > Mammals > Carnivora)
The steps and any description are KEGG's general ones. This genome's genes are matched to them by orthology.
Class: Genetic Information Processing > Replication and repair

[Genes]
* MCM5 (123590162): DNA replication licensing factor MCM5 [K02209; EC 5.6.2.3]
* MCM7 (123589012): DNA replication licensing factor MCM7 [K02210; EC 5.6.2.3]
* MCM4 (123586316): DNA replication licensing factor MCM4 [K02212; EC 5.6.2.3]
* POLA1 (123595012): DNA polymerase alpha subunit A [K02320; EC 2.7.7.7]
* POLA2 (123601944): DNA polymerase alpha subunit B [K02321]
* POLE (123587781): DNA polymerase epsilon subunit 1 [K02324; EC 2.7.7.7]
* POLE2 (123583790): DNA polymerase epsilon subunit 2 [K02325; EC 2.7.7.7]
* POLE3 (123593469): DNA polymerase epsilon subunit 3 [K02326; EC 2.7.7.7]
* POLD1 (123578699): DNA polymerase delta subunit 1 [K02327; EC 2.7.7.7]
* POLD2 (123606142): DNA polymerase delta subunit 2 [K02328]
* MCM2 (123606094): DNA replication licensing factor MCM2 [K02540; EC 5.6.2.3]
* MCM3 (123608498): DNA replication licensing factor MCM3 [K02541; EC 5.6.2.3]
* MCM6 (123598862): DNA replication licensing factor MCM6 [K02542; EC 5.6.2.3]
* PRIM1 (123591344): DNA primase small subunit [K02684; EC 2.7.7.102]
* PRIM2 (123608553): DNA primase large subunit [K02685]
* SSBP1 (123606978): single-strand DNA-binding protein [K03111]
* RNASEH1 (123581667): ribonuclease HI [K03469; EC 3.1.26.4]
* POLD3 (123601173): DNA polymerase delta subunit 3 [K03504]
* POLD4 (123601987): DNA polymerase delta subunit 4 [K03505]
* POLE4 (123581014): DNA polymerase epsilon subunit 4 [K03506; EC 2.7.7.7]
* FEN1 (123601800): flap endonuclease-1 [K04799; EC 3.1.-.-]
* PCNA (123580470): proliferating cell nuclear antigen [K04802]
* RPA1 (123604405): replication factor A1 [K07466]
* RPA2 (123597459): replication factor A2 [K10739]
* RPA3 (123606474): replication factor A3 [K10740]
* DNA2 (123576594): DNA replication ATP-dependent helicase/nuclease Dna2 [K10742; EC 5.6.2.3, 3.1.-.-]
* 123605351: ribonuclease H2 subunit A [K10743; EC 3.1.26.4]
* RNASEH2B (123597036): ribonuclease H2 subunit B [K10744]
* RNASEH2C (123602301): ribonuclease H2 subunit C [K10745]
* LIG1 (123578124): DNA ligase 1 [K10747; EC 6.5.1.1, 6.5.1.6, 6.5.1.7]
* RFC1 (123596508): replication factor C subunit 1 [K10754]
* RFC2 (123588826): replication factor C subunit 2/4 [K10755]
* RFC4 (123611127): replication factor C subunit 2/4 [K10755]
* RFC5 (123588497): replication factor C subunit 3/5 [K10756]
* RFC3 (123595844): replication factor C subunit 3/5 [K10756]
